L-lysine degradation via saccharopine pathway in Borborobacter arsenicus

Class: Amino-acid degradation. Proteins placed by automatic annotation (unreviewed entries).

Sub-pathway: glutaryl-CoA from L-lysine
Step 6 of 6: dihydrolipoyllysine-residue succinyltransferase (EC 2.3.1.61). Genes: odhB (EET67_18860, A0A432V279)
  N(6)-[(R)-dihydrolipoyl]-L-lysyl-[protein] + succinyl-CoA = N(6)-[(R)-S(8)-succinyldihydrolipoyl]-L-lysyl-[protein] + CoA [RHEA:15213]
